Pyruvate fermentation in Streptococcus constellatus subsp. pharyngis SK1060 = CCUG 46377

Class: Fermentation. Proteins placed by automatic annotation (unreviewed entries).

Sub-pathway: formate from pyruvate
Step 1 of 1: formate C-acetyltransferase (EC 2.3.1.54). Genes: ANG5_0229 (F9PAK1)
  formate + acetyl-CoA = pyruvate + CoA [RHEA:11844]
